Gut microbiome atlas model msp_0830: Propanoate metabolism
Organism: unclassified Rhodospirillaceae (metagenomic species pangenome msp_0830)
5 reactions.
The model file names no subsystems; reactions are grouped by the subsystem or pathway that their identifiers have in BiGG, VMH, KEGG or MetaCyc, so a group may be only a fragment of its pathway.

reaction | equation | compartment | EC | gene rule | PMID
rxn00670: acetyl-CoA:phosphate acetyltransferase | Phosphate + H+ + Propionyl-CoA <-> CoA + Propionyl phosphate | cytosol | 2.3.1.8 | - | -
rxn00985: ATP:acetate phosphotransferase | ADP + Propionyl phosphate -> ATP + H+ + Propionate | cytosol | 2.7.2.1, 2.7.2.15 | - | -
rxn00741: 2-Hydroxybutyrate:NAD+ oxidoreductase | NADH + H+ + 2-Oxobutyrate -> NAD + 2-Hydroxybutyrate | cytosol | 1.1.1.27 | - | -
rxn00748: Glycerone-phosphate phospho-lyase | Glycerone-phosphate -> Phosphate + H+ + 2-Oxopropanal | cytosol | 4.2.3.3 | - | -
rxn00990: Acetoacetyl-CoA:acetate CoA-transferase | Acetate + Acetoacetyl-CoA <-> Acetyl-CoA + Acetoacetate | cytosol | 2.8.3.8 | - | -